Organism: Streptomyces armeniacus. Proteins placed by automatic annotation (unreviewed entries).

Member: thymidylate synthase (FAD) (EC 2.1.1.148). Genes: thyX (DVA86_24810, A0A345XUS1)
  dUMP + (6R)-5,10-methylene-5,6,7,8-tetrahydrofolate + NADPH + H(+) = dTMP + (6S)-5,6,7,8-tetrahydrofolate + NADP(+) [RHEA:29043]

Pathway: dTTP biosynthesis (pyrimidine metabolism) in Streptomyces armeniacus.
